Sulfur relay system - Lacunisphaera limnophila
KEGG pathway obg04122
Organism: Lacunisphaera limnophila (Prokaryotes > Bacteria > Verrucomicrobiota > Lacunisphaera)
Genes are placed on KEGG's reference pathway by orthology. The organism may not use every step.
Class: Genetic Information Processing > Folding, sorting and degradation

Ubiquitin and ubiquitin-like proteins (Ubls) are signalling messengers that control many cellular functions, such as cell proliferation, apoptosis, and DNA repair. It is suggested that Ub-protein modification evolved from prokaryotic sulfurtransfer systems. Molybdenum cofactor (Moco) and thiamin are sulfur-containing cofactors whose biosynthesis includes a key sulfur transfer step that uses unique sulfur carrier proteins, MoaD and ThiS. Ubiquitin, MoaD, and ThiS are all structurally related proteins whose C-termini are activated through adenylation by homologous E1-like enzymes. s2T biosynthesis may share similar chemistry with Moco and thiamin synthesis. In Saccharomyces cerevisiae, Urm1 and Uba4 function as part of a ubl protein conjugation system, though they have sequence homology to bacterial sulfur-transfer enzymes and the ability to function in sulfur transfer.

## Interactions and regulation (reference wiring, genes placed by orthology)
Key: -> activation, -| inhibition, => induced expression, =| repressed expression, --- binding, -+- dissociation, ..> indirect effect, -/- lost interaction, ... state change.
Verru16b_01826 [moaD] --- thiF

## Genes
mnmA (Verru16b_02229): tRNA-specific 2-thiouridylase MnmA [K00566; EC 2.8.1.13]
moaA (Verru16b_01827): Cyclic pyranopterin monophosphate synthase [K03639; EC 4.1.99.22]
Verru16b_01826: molybdopterin synthase small subunit [K03636]
thiF (Verru16b_01825): Sulfur carrier protein ThiS adenylyltransferase [K21147; EC 2.7.7.80, 2.7.7.-, 2.8.1.11, 2.8.1.-]
moaC (Verru16b_01830): Cyclic pyranopterin monophosphate synthase accessory protein [K03637; EC 4.6.1.17]
mog (Verru16b_01829): Molybdopterin adenylyltransferase [K03831; EC 2.7.7.75]
